Sulfur metabolism - Filimonas lacunae
KEGG pathway fln00920
Organism: Filimonas lacunae (Prokaryotes > Bacteria > Bacteroidota > Filimonas)
Projected from a reference pathway through KEGG orthologs, so not all of it need apply to this organism.
Class: Metabolism > Energy metabolism

Sulfur is an essential element for life and the metabolism of organic sulfur compounds plays an important role in the global sulfur cycle. Sulfur occurs in various oxidation states ranging from +6 in sulfate to -2 in sulfide (H2S). Sulfate reduction can occur in both an energy consuming assimilatory pathway and an energy producing dissimilatory pathway. The assimilatory pathway, which is found in a wide range of organisms, produces reduced sulfur compounds for the biosynthesis of S-containing amino acids and does not lead to direct excretion of sulfide. In the dissimilatory pathway, which is restricted to obligatory anaerobic bacterial and archaeal lineages, sulfate (or sulfur) is the terminal electron acceptor of the respiratory chain producing large quantities of inorganic sulfide. Both pathways start from the activation of sulfate by reaction with ATP to form adenylyl sulfate (APS). In the assimilatory pathway APS is converted to 3'-phosphoadenylyl sulfate (PAPS) and then reduced to sulfite, and sulfite is further reduced to sulfide by the assimilatory sulfite reductase. In the dissimilatory pathway APS is directly reduced to sulfite, and sulfite is further reduced to sulfide by the dissimilatory sulfite reductase. The capacity for oxidation of sulfur is quite widespread among bacteria and archaea, comprising phototrophs and chemolithoautotrophs. The SOX (sulfur-oxidation) system is a well-known sulfur oxidation pathway and is found in both photosynthetic and non-photosynthetic sulfur-oxidizing bacteria. Green sulfur bacteria and purple sulfur bacteria carry out anoxygenic photosynthesis with reduced sulfur compounds such as sulfide and elemental sulfur, as well as thiosulfate (in some species with the SOX system), as the electron donor for photoautotrophic growth. In some chemolithoautotrophic sulfur oxidizers (such as Thiobacillus denitrificans), it has been suggested that dissimilatory sulfur reduction enzymes operate in the reverse direction, forming a sulfur oxidation pathway from sulfite to APS and then to sulfate.

## Assimilatory sulfate reduction, sulfate => H2S (module M00176, complete in this genome)
1) Sulfate <=> Adenylyl sulfate. ATP + Sulfate <=> Diphosphate + Adenylyl sulfate (R00529, EC 2.7.7.4). Catalysed by sulfate adenylyltransferase subunit 1: FLA_4851; sulfate adenylyltransferase subunit 2: FLA_4852.
2) Adenylyl sulfate => 3'-Phosphoadenylyl sulfate. ATP + Adenylyl sulfate <=> ADP + 3'-Phosphoadenylyl sulfate (R00509, EC 2.7.1.25). Catalysed by adenylylsulfate kinase: FLA_0229.
3) 3'-Phosphoadenylyl sulfate => Sulfite. Thioredoxin + 3'-Phosphoadenylyl sulfate <=> Thioredoxin disulfide + Sulfite + Adenosine 3',5'-bisphosphate (R02021, EC 1.8.4.8). Catalysed by phosphoadenosine phosphosulfate reductase: FLA_4853.
4) Sulfite <=> Hydrogen sulfide. Hydrogen sulfide + 3 NADP+ + 3 H2O <=> Sulfite + 3 NADPH + 3 H+ (R00858, EC 1.8.1.2). Catalysed by sulfite reductase (NADPH) flavoprotein alpha-component: FLA_4847; sulfite reductase (NADPH) hemoprotein beta-component: FLA_4846.

## Cysteine biosynthesis, serine => cysteine (module M00021, complete in this genome)
1) L-Serine => O-Acetyl-L-serine. L-Serine + Acetyl-CoA <=> O-Acetyl-L-serine + CoA (R00586, EC 2.3.1.30). Catalysed by serine O-acetyltransferase: FLA_4850.
2) O-Acetyl-L-serine + Hydrogen sulfide => L-Cysteine. O-Acetyl-L-serine + Hydrogen sulfide <=> L-Cysteine + Acetate (R00897, EC 2.5.1.47). Catalysed by cysteine synthase: FLA_3429, FLA_4849.

## Further reactions
- Thiosulfate => Tetrathionate. 2 Thiosulfate + Decylubiquinone <=> Tetrathionate + Decylubiquinol (R07177, EC 1.8.5.2). Catalysed by thiosulfate dehydrogenase (quinone) large subunit: FLA_1741.
- 3'-Phosphoadenylyl sulfate => Adenylyl sulfate. 3'-Phosphoadenylyl sulfate + H2O <=> Adenylyl sulfate + Orthophosphate (R00508, EC 3.1.3.7). Catalysed by bifunctional oligoribonuclease and PAP phosphatase NrnA: FLA_4133.
- O-Succinyl-L-homoserine + Hydrogen sulfide => Succinate + L-Homocysteine. O-Succinyl-L-homoserine + Hydrogen sulfide <=> L-Homocysteine + Succinate (R01288, EC 2.5.1.-). Catalysed by O-succinylhomoserine sulfhydrylase: FLA_4826.
- L-Homoserine => O-Succinyl-L-homoserine. Succinyl-CoA + L-Homoserine <=> CoA + O-Succinyl-L-homoserine (R01777, EC 2.3.1.46). Catalysed by homoserine O-acetyltransferase/O-succinyltransferase: FLA_4855.

## Compounds on the reference map, across all species
Acetate; Succinate; 3'-Phosphoadenylyl sulfate; Adenosine 3',5'-bisphosphate; Sulfate; L-Serine; L-Methionine; Acetaldehyde; Sulfur; Sulfite; L-Cysteine; L-Homocysteine; Propanoate; Adenylyl sulfate; Taurine; L-Homoserine; Hydrogen sulfide; Thiosulfate; Methanethiol; Acrylic acid; Dimethyl sulfide; Propenoyl-CoA; O-Acetyl-L-serine; 3-Hydroxypropanoate; O-Succinyl-L-homoserine; 4-Methylthio-2-oxobutanoic acid; Trithionate; Tetrathionate; S-Methyl-L-methionine; 2-(Methylthio)ethanesulfonate; S,S-Dimethyl-beta-propiothetin; 3-(Methylthio)propanoate; Dimethyl sulfone; Dimethyl sulfoxide; Methanesulfonic acid; Alkanesulfonate; S-Sulfanylglutathione; Polysulfide; 3-(Methylthio)propanoyl-CoA; 3-(Methylthio)acryloyl-CoA; (2R)-2-Hydroxy-4-(methylsulfanyl)butanoate; (2R)-4-(Dimethylsulfaniumyl)-2-hydroxybutanoate; Protein-trisulfide; 3-Aminopropyl(dimethyl)sulfanium; 3-Dimethylsulfoniopropionaldehyde

## Modules complete in this genome
- Cysteine biosynthesis, serine => cysteine (M00021)
- Assimilatory sulfate reduction, sulfate => H2S (M00176)

## Related pathways
- Glycine, serine and threonine metabolism; Cysteine and methionine metabolism; Propanoate metabolism; Methane metabolism; Other carbon fixation pathways
